Glutamine biosynthesis in Natronomonas pharaonis DSM 2160

Genome GCF_000026045.1 (Euryarchaeota); 5 of 6 orthologous groups present.

- GdhA, Glutamate dehydrogenase (COG0334; EC 1.4.1.2;EC 1.4.1.4): NP_RS03950 (WP_011322516.1, 419 aa), NP_RS04485 (WP_011322626.1, 424 aa)
- GlnA, Glutamine synthetase (COG0174; EC 6.3.1.2): NP_RS00195 (WP_011321768.1, 456 aa), NP_RS10815 (WP_011323895.1, 451 aa)
- GltB1, Glutamate synthase domain 1 (COG0067; EC 1.4.1.13): NP_RS04455 (WP_011322620.1, 1508 aa)
- GltB2, Glutamate synthase domain 2 (COG0069; EC 1.4.1.13): NP_RS04455 (WP_011322620.1, 1508 aa)
- GltB3, Glutamate synthase domain 3 (COG0070; EC 1.4.1.13): NP_RS04455 (WP_011322620.1, 1508 aa)
Not found in this genome: GltD (COG0493)
